One subsystem of EMBL GEMs Borreliella valaisiana Tom4006, a genome-scale metabolic model of Borreliella valaisiana Tom4006: 6 reactions and 1 gene.
The model file names no subsystems; reactions are grouped by the subsystem or pathway that their identifiers have in BiGG, VMH, KEGG or MetaCyc, so a group may be only a fragment of its pathway.

1. 3OXOADPt LPAREN ex RPAREN
   3-Oxoadipate [extracellular space] ⇌ 3-Oxoadipate [periplasm]

2. 4-hydroxybenzaldehyde transport via diffusion (extracellular to periplasm)
   4-Hydroxybenzaldehyde [extracellular space] ⇌ 4-Hydroxybenzaldehyde [periplasm]
   Genes: WP_044006452.1

3. Cromate transport via diffusion (extracellular to periplasm)
   Chromate [extracellular space] ⇌ Chromate [periplasm]
   Genes: WP_044006452.1

4. Oxalate:Formate antiporter (extracellular to periplasm)
   Oxalate [extracellular space] ⇌ Oxalate [periplasm]
   Genes: WP_044006452.1

5. Toluene  outer membrane porin transport
   Toluene [extracellular space] ⇌ Toluene [periplasm]
   Genes: WP_044006452.1

6. Tetradecenoate transport via facilitated irreversible diffusion (extracellular to periplasm)
   Tetradecenoate (n-C14:1) [extracellular space] → Tetradecenoate (n-C14:1) [periplasm]

Subsystem: Transport, Outer Membrane